Pathway: Nitrogen metabolism - Planococcus maritimus
KEGG pathway pmat00910
Organism: Planococcus maritimus (Prokaryotes > Bacteria > Bacilli > Planococcus)
Genes are placed on KEGG's reference pathway by orthology. The organism may not use every step.
Only part of this genome's gene assignments is listed here.
Class: Metabolism > Energy metabolism

The biological process of the nitrogen cycle is a complex interplay among different microorganisms catalyzing different reactions, where nitrogen is found in various oxidation states ranging from +5 in nitrate to -3 in ammonia. The core nitrogen cycle involves four reduction pathways and two oxidation pathways. Nitrogen fixation is the process of reducing atmospheric molecular nitrogen to ammonia, a biologically useful reduced form incorporated into amino acids and other vital compounds. The ability of fixing atmospheric nitrogen by the nitrogenase enzyme complex is present in restricted prokaryotes (diazotrophs). The other reduction pathways are assimilatory nitrate reduction and dissimilatory nitrate reduction both for conversion to ammonia, and denitrification. Denitrification is a respiration in which nitrate or nitrite is reduced as a terminal electron acceptor under low oxygen or anoxic conditions, producing gaseous nitrogen compounds (N2, NO and N2O) to the atmosphere. The two oxidation pathways are nitrification and anaerobic ammonium oxidation (anammox). Nitrification is the oxidation of ammonia (NH3) with oxygen into nitrite followed by the oxidation of nitrite into nitrate. The first step is performed by ammonia-oxidizing microorganisms (e.g., Nitrosomonas and Nitrosococcus) and the second step by nitrite-oxidizing microorganisms (e.g., Nitrobacter). Anammox is a biochemical process of oxidizing ammonium (NH4+) into dinitrogen gas (N2) using nitrite as an electron acceptor. It occurs in the anammoxosome, a membrane bound compartment inside the cytoplasm, of anammox bacteria (e.g., Planctomycetes).

Reactions:
* Ammonia => L-Glutamine. ATP + L-Glutamate + Ammonia <=> ADP + Orthophosphate + L-Glutamine (R00253, EC 6.3.1.2). Catalysed by glutamine synthetase: BBI11_10460.
* L-Glutamate <=> Ammonia. L-Glutamate + NAD+ + H2O <=> 2-Oxoglutarate + Ammonia + NADH + H+ (R00243, EC 1.4.1.2). Catalysed by glutamate dehydrogenase: BBI11_05155, BBI11_06830.
* L-Glutamate <=> Ammonia. L-Glutamate + NADP+ + H2O <=> 2-Oxoglutarate + Ammonia + NADPH + H+ (R00248, EC 1.4.1.13). Catalysed by glutamate synthase (NADPH) large chain: BBI11_15175; glutamate synthase (NADPH) small chain: BBI11_15170.
* L-Glutamine => L-Glutamate. 2 L-Glutamate + NADP+ <=> L-Glutamine + 2-Oxoglutarate + NADPH + H+ (R00114, EC 1.4.1.13). Catalysed by glutamate synthase (NADPH) large chain: BBI11_15175; glutamate synthase (NADPH) small chain: BBI11_15170.
* CO2 => HCO3-. HCO3- + H+ <=> CO2 + H2O (R10092, EC 4.2.1.1). Catalysed by carbonic anhydrase: BBI11_05690.
* 2-Nitropropane => Nitrite. Ethylnitronate + Oxygen + Reduced FMN <=> Acetaldehyde + Nitrite + FMN + H2O (R00025, EC 1.13.12.16). Catalysed by nitronate monooxygenase: BBI11_02915, BBI11_14695.
* Formamide => Ammonia + Formate. Formamide + H2O <=> Formate + Ammonia (R00524, EC 3.5.1.49). Catalysed by formamidase: BBI11_02550.
